One subsystem of Path2Models BMID000000141354, a genome-scale metabolic model of Drosophila pseudoobscura pseudoobscura: 6 reactions and 13 genes.
The model assigns no subsystems; reactions are grouped by the KEGG pathway of their KEGG reaction, so a group may be only a fragment of its pathway. Arrows are two-way because the pipeline did not curate directions.

1. Glutathione: 15-HPETE oxidoreductase, EC 1.11.1.9
   15(S)-HPETE(1-) + 2 glutathione ⇌ glutathione disulfide(2-) + H2O + 15(S)-HETE(1-)  (intracellular)
   Genes: Dpse_GA11336 or Dpse_GA13504

2. Glutathione: 5-HPETE oxidoreductase, EC 1.11.1.9
   2 glutathione + 5(S)-HPTE ⇌ glutathione disulfide(2-) + H2O + 5-hydroxy-6E,8Z,11Z,14Z-icosatetraenoate  (intracellular)
   Genes: Dpse_GA11336 or Dpse_GA13504

3. Phosphatidylcholine 2-acylhydrolase, EC 3.1.1.4
   arachidonate + 1-acylglycerophosphocholine ⇌ a 1,2-diacyl-sn-glycero-3-phosphocholine + H2O  (intracellular)
   Genes: Dpse_GA10773 or Dpse_GA13978 or Dpse_GA14287 or Dpse_GA15641 or Dpse_GA23437 or Dpse_GA26956

4. (7E,9E,11Z,14Z)-(5S,6S)-5,6-Epoxyicosa-7,9,11,14-tetraenoate hydrolase, EC 3.3.2.6
   H2O + leukotriene A4(1-) ⇌ leukotriene B4(1-)  (intracellular)
   Genes: Dpse_GA25817

5. (5-Glutamyl)-peptide:amino-acid 5-glutamyltransferase, EC 2.3.2.2
   H(+) + an L-amino acid + leukotriene C4 ⇌ 5-L-glutamyl amino acid + leukotriene D4  (intracellular)
   Genes: Dpse_GA13353 or Dpse_GA19613

6. (5Z,13E)-(15S)-9alpha,11alpha-epidioxy-15-hydroxyprosta-5,13- dienoate E-isomerase, EC 5.3.99.3
   prostaglandin H2(1-) ⇌ prostaglandin E2  (intracellular)
   Genes: Dpse_GA14165 or Dpse_GA17946

Subsystem: Arachidonic acid metabolism